Cell cycle organisation > mitosis and meiosis > sister chromatid separation > cohesin regulator complex > component SCC3
Oryza brachyantha, MapMan bin assignment (PLAZA 5.0)

Identifier: 13.3.4.1.5
Parent bin: Cell cycle organisation > mitosis and meiosis > sister chromatid separation > cohesin regulator complex

Genes assigned to this bin (1):
- OB05G15510
